# Dioxin degradation - Sphingobium xenophagum
KEGG pathway shyd00621
Organism: Sphingobium xenophagum (Prokaryotes > Bacteria > Alphaproteobacteria > Sphingobium)
Derived from the reference map by orthology, which does not show that the pathway is active here.
Class: Metabolism > Xenobiotics biodegradation and metabolism

## Reactions
- Biphenyl => cis-2,3-Dihydro-2,3-dihydroxybiphenyl. Biphenyl + Oxygen + NADH + H+ <=> cis-2,3-Dihydro-2,3-dihydroxybiphenyl + NAD+ (R05263, EC 1.14.12.18). Catalysed by biphenyl 2,3-dioxygenase subunit alpha: CJD35_20480.
- Biphenyl => cis-2,3-Dihydro-2,3-dihydroxybiphenyl. Biphenyl + Oxygen + NADPH + H+ <=> cis-2,3-Dihydro-2,3-dihydroxybiphenyl + NADP+ (R05264, EC 1.14.12.18). Catalysed by biphenyl 2,3-dioxygenase subunit alpha: CJD35_20480.
- 4-Chlorobiphenyl => cis-2,3-Dihydro-2,3-dihydroxy-4'-chlorobiphenyl. 4-Chlorobiphenyl + Oxygen + NADH + H+ <=> cis-2,3-Dihydro-2,3-dihydroxy-4'-chlorobiphenyl + NAD+ (R05261, EC 1.14.12.18). Catalysed by biphenyl 2,3-dioxygenase subunit alpha: CJD35_20480.
- 4-Chlorobiphenyl => cis-2,3-Dihydro-2,3-dihydroxy-4'-chlorobiphenyl. 4-Chlorobiphenyl + Oxygen + NADPH + H+ <=> cis-2,3-Dihydro-2,3-dihydroxy-4'-chlorobiphenyl + NADP+ (R05262, EC 1.14.12.18). Catalysed by biphenyl 2,3-dioxygenase subunit alpha: CJD35_20480.
- 2-Hydroxy-2,4-pentadienoate => 4-Hydroxy-2-oxopentanoate. 2-Hydroxy-2,4-pentadienoate + H2O <=> 4-Hydroxy-2-oxopentanoate (R02601, EC 4.2.1.80). Catalysed by 2-keto-4-pentenoate hydratase: CJD35_15015; 2-oxopent-4-enoate/cis-2-oxohex-4-enoate hydratase: CJD35_06490.
- 4-Hydroxy-2-oxopentanoate => Pyruvate + Acetaldehyde. Acetaldehyde + Pyruvate <=> 4-Hydroxy-2-oxopentanoate (R00750, EC 4.1.3.39). Catalysed by 4-hydroxy-2-oxovalerate/4-hydroxy-2-oxohexanoate aldolase: dmpG (CJD35_06515).
- Acetaldehyde => Acetyl-CoA. Acetaldehyde + CoA + NAD+ <=> Acetyl-CoA + NADH + H+ (R00228, EC 1.2.1.10). Catalysed by acetaldehyde/propanal dehydrogenase: CJD35_06510.
- 1,1-Dichloro-2,2-bis(4-chlorophenyl)ethylene => cis-3-[2,2-Dichloro-1-(4-chlorophenyl)vinyl]-6-chlorocyclohexa-3,5-diene-1,2-diol. 1,1-Dichloro-2,2-bis(4-chlorophenyl)ethylene + NADH + H+ + Oxygen <=> cis-3-[2,2-Dichloro-1-(4-chlorophenyl)vinyl]-6-chlorocyclohexa-3,5-diene-1,2-diol + NAD+ (R05475, EC 1.14.12.-). Catalysed by biphenyl 2,3-dioxygenase subunit alpha: CJD35_20480.
- 2-Hydroxymuconate <=> gamma-Oxalocrotonate (R03966, EC 5.3.2.6). Catalysed by 4-oxalocrotonate tautomerase: CJD35_01260, CJD35_06505.
- gamma-Oxalocrotonate => 2-Hydroxy-2,4-pentadienoate. gamma-Oxalocrotonate <=> 2-Hydroxy-2,4-pentadienoate + CO2 (R02602, EC 4.1.1.77). Catalysed by 2-oxo-3-hexenedioate decarboxylase: dmpH (CJD35_06495).
